# Arginine biosynthesis - Dehalobacter sp. CF
KEGG pathway dec00220
Organism: Dehalobacter sp. CF (Prokaryotes > Bacteria > Clostridia > Dehalobacter)
Genes are placed on KEGG's reference pathway by orthology. The organism may not use every step.
Class: Metabolism > Amino acid metabolism

Ornithine biosynthesis, glutamate => ornithine (module M00028, complete in this genome)
Step 1: L-Glutamate => N-Acetyl-L-glutamate. Acetyl-CoA + L-Glutamate <=> CoA + N-Acetyl-L-glutamate (R00259, EC 2.3.1.1). Catalysed by amino-acid N-acetyltransferase: DCF50_p391; glutamate N-acetyltransferase / amino-acid N-acetyltransferase: DCF50_p1859.
Step 2: N-Acetyl-L-glutamate => N-Acetyl-L-glutamate 5-phosphate. ATP + N-Acetyl-L-glutamate <=> ADP + N-Acetyl-L-glutamate 5-phosphate (R02649, EC 2.7.2.8). Catalysed by acetylglutamate kinase: DCF50_p1858.
Step 3: N-Acetyl-L-glutamate 5-phosphate => N-Acetyl-L-glutamate 5-semialdehyde. N-Acetyl-L-glutamate 5-semialdehyde + Orthophosphate + NADP+ <=> N-Acetyl-L-glutamate 5-phosphate + NADPH + H+ (R03443, EC 1.2.1.38). Catalysed by N-acetyl-gamma-glutamyl-phosphate reductase: DCF50_p1860.
Step 4: N-Acetyl-L-glutamate 5-semialdehyde => N-Acetylornithine. N-Acetylornithine + 2-Oxoglutarate <=> N-Acetyl-L-glutamate 5-semialdehyde + L-Glutamate (R02283, EC 2.6.1.11). Catalysed by acetylornithine/N-succinyldiaminopimelate aminotransferase: DCF50_p1857.
Step 5: N-Acetylornithine <=> L-Ornithine. N-Acetylornithine + L-Glutamate <=> L-Ornithine + N-Acetyl-L-glutamate (R02282, EC 2.3.1.35). Catalysed by glutamate N-acetyltransferase / amino-acid N-acetyltransferase: DCF50_p1859.

Arginine biosynthesis, ornithine => arginine (module M00844, complete in this genome)
Step 1: Carbamoyl phosphate + L-Ornithine => L-Citrulline. Carbamoyl phosphate + L-Ornithine <=> Orthophosphate + L-Citrulline (R01398, EC 2.1.3.3). Catalysed by ornithine carbamoyltransferase: DCF50_p1843.
Step 2: L-Citrulline + L-Aspartate => N-(L-Arginino)succinate. ATP + L-Citrulline + L-Aspartate <=> AMP + Diphosphate + N-(L-Arginino)succinate (R01954, EC 6.3.4.5). Catalysed by argininosuccinate synthase: DCF50_p1842.
Step 3: N-(L-Arginino)succinate => L-Arginine + Fumarate. N-(L-Arginino)succinate <=> Fumarate + L-Arginine (R01086, EC 4.3.2.1). Catalysed by argininosuccinate lyase: DCF50_p1841.

Ornithine-ammonia cycle (module M00978, partly present)
Step 1: Ammonia => L-Glutamine. ATP + L-Glutamate + Ammonia <=> ADP + Orthophosphate + L-Glutamine (R00253, EC 6.3.1.2). Catalysed by glutamine synthetase: DCF50_p1686, DCF50_p874.
Step 2: L-Glutamine => Carbamoyl phosphate. 2 ATP + L-Glutamine + HCO3- + H2O <=> 2 ADP + Orthophosphate + L-Glutamate + Carbamoyl phosphate (R00575, EC 6.3.5.5). Catalysed by carbamoyl-phosphate synthase large subunit: DCF50_p1463, DCF50_p2324, carB (DCF50_p2346); carbamoyl-phosphate synthase small subunit: DCF50_p1464, carA (DCF50_p2347).
Step 3: Carbamoyl phosphate => L-Citrulline. Reaction R01398 (DCF50_p1843), as in step 1 of module M00844.
Step 4: L-Citrulline => N-(L-Arginino)succinate. Reaction R01954 (DCF50_p1842), as in step 2 of module M00844.
Step 5: N-(L-Arginino)succinate => L-Arginine. Reaction R01086 (DCF50_p1841), as in step 3 of module M00844.
Step 6: L-Arginine => CO2 + Ammonia. Reaction R13308. No gene is listed for this step.

Further reactions
L-Glutamate <=> Ammonia. L-Glutamate + NADP+ + H2O <=> 2-Oxoglutarate + Ammonia + NADPH + H+ (R00248, EC 1.4.1.4). Catalysed by glutamate dehydrogenase (NADP+): DCF50_p1657.
L-Arginine <=> L-Citrulline. L-Arginine + H2O <=> L-Citrulline + Ammonia (R00552, EC 3.5.3.6). Catalysed by arginine deiminase: DCF50_p681.
L-Glutamine => Ammonia. L-Glutamine + H2O <=> L-Glutamate + Ammonia (R00256, EC 6.3.5.5). Catalysed by carbamoyl-phosphate synthase large subunit: DCF50_p1463, DCF50_p2324, carB; carbamoyl-phosphate synthase small subunit: DCF50_p1464, carA.
2-Oxoglutarate => L-Glutamate. L-Aspartate + 2-Oxoglutarate <=> Oxaloacetate + L-Glutamate (R00355, EC 2.6.1.1). Catalysed by aspartate aminotransferase: DCF50_p1853; aspartate aminotransferase: DCF50_p2764.

Modules complete in this genome
Ornithine biosynthesis, glutamate => ornithine (M00028)
Arginine biosynthesis, ornithine => arginine (M00844)
